UTP and CTP dephosphorylation I

Organism: Daucus carota subsp. Sativus
Source: CarrotCyc enzyme list, placed on PMN pathways by enzyme name (computationally predicted pathway/genome database)

Steps:
1. 2 H2O + UTP => 2 H+ + 2 phosphate + UMP (EC 3.6.1.5; RXN-12199)
   no enzyme is linked to this step in the database
2. UMP + H2O => uridine + phosphate (EC 3.1.3.5; RXN-14025)
   no enzyme is linked to this step in the database
3. 2 H2O + CTP => 2 H+ + 2 phosphate + CMP (EC 3.6.1.5; RXN-12200)
   no enzyme is linked to this step in the database
4. CMP + H2O => cytidine + phosphate (EC 3.1.3.91, 3.1.3.5; RXN-14026)
   no enzyme is linked to this step in the database
5. ATP + UTP + L-glutamine + H2O => 2 H+ + ADP + phosphate + CTP + L-glutamate (EC 6.3.4.2; CTPSYN-RXN)
   enzyme: CTP synthetase, encoded by DCAR_018310, DCAR_012362, DCAR_003729, DCAR_001250

Genes (4): DCAR_018310, DCAR_012362, DCAR_003729, DCAR_001250

Identifier: PWY-7185
Synonyms: pyrimidine nucleotides dephosphorylation
Pathway class: UTP and CTP Dephosphorylation
Linked pathways: UTP -> superpathway of pyrimidine ribonucleotides de novo biosynthesis
Evidence in the reference record: computational

Summary (from the reference record of this pathway):
General Background The de novo pathway of pyrimidine nucleotide synthesis produces only the uridine ribonucleotide UMP. All other ribo- and deoxyribonucleotides have to be derived from that nucleotide. Neither UMP nor UDP can be directly converted to CMP or CDP, respectively. The only uridine-based nucleotide that can be converted to a cytidine-based nucleotide is the triphosphate form UTP. Thus the conversion of uridine-based nucleotides to cytidine-based nucleotides involves the phosphorylation of the de novo-synthesized UMP to UTP and its conversion to CTP (see UTP and CTP de novo biosynthesis). Since the mono- and diphosphate forms are essential for protein and lipid glycosylation reactions (for example, in compounds such as CDP-glycerol and CMP-3-deoxy-β-D-manno-octulosonate), nucleotide triphosphates need to be dephosphorylated to the mono- and diphosphate forms. There are many enzymes that catalyze phosphorylation, dephosphorylation, and amination of pyrimidine nucleotides, and these enzymes are often restricted to specific taxonomic groups. Thus, several pathway variants exist in MetaCyc to describe these transformations. About This Pathway This pathway is predicted to occur only in eukaryotes and thermophilic bacteria and archaea, since one of its key enzymes, EC 3.6.1.15, nucleoside-triphosphatase, is not present in mesophilic bacteria (note that in this pathway display, the reactions of this enzyme are actually labeled as [EC 3.6.1.5]). This enzyme removes the terminal phosphate group from nucleoside triphosphates, generating the corresponding diphophates. Even though the enzymes EC 6.3.4.2, CTP synthase (glutamine hydrolysing), CTP synthase, and EC 3.1.3.5, 5′-nucleotidase, 5′-nucleotidase, have not been studied in plants at this time, they are predicted to function in them [PMID 16669783].
